AGORA2 Blautia wexlerae ERR1022425: Transport, extracellular (part 2 of 2)
Organism: Blautia wexlerae ERR1022425
122 reactions and 133 genes.

- ATP [cytosol] + Glycylproline [extracellular space] + H2O [cytosol] -> ADP [cytosol] + Glycylproline [cytosol] + H+ [cytosol] + phosphate [cytosol]. Glycyl-L-proline transport via ABC system, encoded by (ERR1022425.contigs.RAST.CDS.2383 or ERR1022425.contigs.RAST.CDS.3711 or ERR1022425.contigs.RAST.CDS.3722 or ERR1022425.contigs.RAST.CDS.2119) or ERR1022425.contigs.RAST.CDS.2117 or (ERR1022425.contigs.RAST.CDS.2382 or ERR1022425.contigs.RAST.CDS.2120) or (ERR1022425.contigs.RAST.CDS.2121 or ERR1022425.contigs.RAST.CDS.4796 or ERR1022425.contigs.RAST.CDS.3175 or ERR1022425.contigs.RAST.CDS.3709).
- ATP [cytosol] + Glycyl-L-tyrosine [extracellular space] + H2O [cytosol] -> ADP [cytosol] + Glycyl-L-tyrosine [cytosol] + H+ [cytosol] + phosphate [cytosol]. Glycyl-L-tyrosine transport via ABC system, encoded by (ERR1022425.contigs.RAST.CDS.3711 or ERR1022425.contigs.RAST.CDS.2383 or ERR1022425.contigs.RAST.CDS.3722 or ERR1022425.contigs.RAST.CDS.2119) or ERR1022425.contigs.RAST.CDS.2117 or (ERR1022425.contigs.RAST.CDS.2382 or ERR1022425.contigs.RAST.CDS.2120) or (ERR1022425.contigs.RAST.CDS.3175 or ERR1022425.contigs.RAST.CDS.4796 or ERR1022425.contigs.RAST.CDS.2121 or ERR1022425.contigs.RAST.CDS.3709).
- H2O [extracellular space] <-> H2O [cytosol]. H2O Transport via Diffusion, no gene assigned.
- Hydrogen [cytosol] <-> Hydrogen [extracellular space]. hydrogen transport, no gene assigned.
- ATP [cytosol] + H2O [cytosol] + Protoheme [extracellular space] -> ADP [cytosol] + H+ [cytosol] + Protoheme [cytosol] + phosphate [cytosol]. Heme transport via ABC system (EC 3.6.3.41), no gene assigned.
- ATP [cytosol] + H2O [cytosol] + Hg2+ [cytosol] -> ADP [cytosol] + H+ [cytosol] + Hg2+ [extracellular space] + phosphate [cytosol]. Mercury (Hg+2) ABC transporter, encoded by ERR1022425.contigs.RAST.CDS.3020 or ERR1022425.contigs.RAST.CDS.285 or ERR1022425.contigs.RAST.CDS.2279 or ERR1022425.contigs.RAST.CDS.4788 or ERR1022425.contigs.RAST.CDS.3961.
- ATP [cytosol] + H2O [cytosol] + L-histidine [extracellular space] -> ADP [cytosol] + H+ [cytosol] + L-histidine [cytosol] + phosphate [cytosol]. L-histidine transport via ABC system (EC 3.6.3.21), encoded by ERR1022425.contigs.RAST.CDS.2717.
- Hypoxanthine [extracellular space] <-> Hypoxanthine [cytosol]. Hypoxanthine Transport, encoded by ERR1022425.contigs.RAST.CDS.2266.
- ATP [cytosol] + H2O [cytosol] + L-isoleucine [extracellular space] -> ADP [cytosol] + H+ [cytosol] + L-isoleucine [cytosol] + phosphate [cytosol]. L-isoleucine transport via ABC system, encoded by ERR1022425.contigs.RAST.CDS.3385 or ERR1022425.contigs.RAST.CDS.3381 or ERR1022425.contigs.RAST.CDS.3383 or ERR1022425.contigs.RAST.CDS.3384 or ERR1022425.contigs.RAST.CDS.3382.
- ATP [cytosol] + H2O [cytosol] + L-leucine [extracellular space] -> ADP [cytosol] + H+ [cytosol] + L-leucine [cytosol] + phosphate [cytosol]. L-leucine transport via ABC system, encoded by ERR1022425.contigs.RAST.CDS.3385 or ERR1022425.contigs.RAST.CDS.3381 or ERR1022425.contigs.RAST.CDS.3383 or ERR1022425.contigs.RAST.CDS.3384 or ERR1022425.contigs.RAST.CDS.3382.
- H+ [extracellular space] + L-lactate [extracellular space] <-> H+ [cytosol] + L-lactate [cytosol]. L-Lactate Reversible Transport via Proton Symport, no gene assigned.
- ATP [cytosol] + H2O [cytosol] + Maltohexaose [extracellular space] -> ADP [cytosol] + H+ [cytosol] + Maltohexaose [cytosol] + phosphate [cytosol]. maltohexaose transport via ABC system, encoded by (ERR1022425.contigs.RAST.CDS.3908 or ERR1022425.contigs.RAST.CDS.4751) or (ERR1022425.contigs.RAST.CDS.4750 or ERR1022425.contigs.RAST.CDS.3909).
- ATP [cytosol] + H2O [cytosol] + maltotriose [extracellular space] -> ADP [cytosol] + H+ [cytosol] + maltotriose [cytosol] + phosphate [cytosol]. Maltotriose transport via ABC system (EC 3.6.3), encoded by (ERR1022425.contigs.RAST.CDS.3909 or ERR1022425.contigs.RAST.CDS.4750) and (ERR1022425.contigs.RAST.CDS.3908 or ERR1022425.contigs.RAST.CDS.4751) and unknown genes.
- ATP [cytosol] + H2O [cytosol] + Maltose [extracellular space] -> ADP [cytosol] + H+ [cytosol] + Maltose [cytosol] + phosphate [cytosol]. maltose transport via ABC system (EC 3.6.3.19), encoded by ((ERR1022425.contigs.RAST.CDS.1196 or ERR1022425.contigs.RAST.CDS.3634) and (ERR1022425.contigs.RAST.CDS.1194 or ERR1022425.contigs.RAST.CDS.2776 or ERR1022425.contigs.RAST.CDS.3632 or ERR1022425.contigs.RAST.CDS.230 or ERR1022425.contigs.RAST.CDS.3747) and (ERR1022425.contigs.RAST.CDS.3748 or ERR1022425.contigs.RAST.CDS.1030 or ERR1022425.contigs.RAST.CDS.1195 or ERR1022425.contigs.RAST.CDS.229 or ERR1022425.contigs.RAST.CDS.3633)) or (ERR1022425.contigs.RAST.CDS.3277 or ERR1022425.contigs.RAST.CDS.421) or ((ERR1022425.contigs.RAST.CDS.4751 or ERR1022425.contigs.RAST.CDS.3908) and (ERR1022425.contigs.RAST.CDS.4750 or ERR1022425.contigs.RAST.CDS.3909) and unknown gene).
- Maltose [extracellular space] + Phosphoenolpyruvate [cytosol] -> Maltose 6-phosphate [cytosol] + Pyruvate [cytosol]. maltose transport via PEP:Pyr PTS, encoded by ERR1022425.contigs.RAST.CDS.714 and (ERR1022425.contigs.RAST.CDS.3491 or ERR1022425.contigs.RAST.CDS.302 or ERR1022425.contigs.RAST.CDS.828) and ERR1022425.contigs.RAST.CDS.714 and ERR1022425.contigs.RAST.CDS.301.
- ATP [cytosol] + H2O [cytosol] + D-Mannose [extracellular space] -> ADP [cytosol] + H+ [cytosol] + D-Mannose [cytosol] + phosphate [cytosol]. mannose transport via ABC transporter, no gene assigned.
- D-Mannose [extracellular space] + Phosphoenolpyruvate [cytosol] -> D-Mannose 6-phosphate [cytosol] + Pyruvate [cytosol]. D-mannose transport via PEP:Pyr PTS, encoded by unknown genes and (ERR1022425.contigs.RAST.CDS.302 or ERR1022425.contigs.RAST.CDS.828 or ERR1022425.contigs.RAST.CDS.3491) and ERR1022425.contigs.RAST.CDS.301 and unknown gene.
- ATP [cytosol] + H2O [cytosol] + L-methionyl-L-alanine [extracellular space] -> ADP [cytosol] + H+ [cytosol] + L-methionyl-L-alanine [cytosol] + phosphate [cytosol]. L-methionyl-L-alanine transport via ABC system, encoded by (ERR1022425.contigs.RAST.CDS.3711 or ERR1022425.contigs.RAST.CDS.2383 or ERR1022425.contigs.RAST.CDS.3722 or ERR1022425.contigs.RAST.CDS.2119) or ERR1022425.contigs.RAST.CDS.2117 or (ERR1022425.contigs.RAST.CDS.2382 or ERR1022425.contigs.RAST.CDS.2120) or (ERR1022425.contigs.RAST.CDS.3709 or ERR1022425.contigs.RAST.CDS.3175 or ERR1022425.contigs.RAST.CDS.4796 or ERR1022425.contigs.RAST.CDS.2121).
- ATP [cytosol] + H2O [cytosol] + D-Methionine [extracellular space] -> ADP [cytosol] + H+ [cytosol] + D-Methionine [cytosol] + phosphate [cytosol]. D-methionine transport via ABC system, encoded by unknown gene and ERR1022425.contigs.RAST.CDS.1973 and ERR1022425.contigs.RAST.CDS.1972.
- ATP [cytosol] + H2O [cytosol] + L-Methionine Sulfoxide [extracellular space] -> ADP [cytosol] + H+ [cytosol] + L-Methionine Sulfoxide [cytosol] + phosphate [cytosol]. L-methionine S-oxide transport via ABC system, encoded by unknown gene and ERR1022425.contigs.RAST.CDS.1973 and ERR1022425.contigs.RAST.CDS.1972.
- ATP [cytosol] + H2O [cytosol] + L-methionine-R-sulfoxide [extracellular space] -> ADP [cytosol] + H+ [cytosol] + L-methionine-R-sulfoxide [cytosol] + phosphate [cytosol]. L-methionine R-oxide transport via ABC system, encoded by ERR1022425.contigs.RAST.CDS.1972 and ERR1022425.contigs.RAST.CDS.1973 and unknown gene.
- ATP [cytosol] + H2O [cytosol] + L-methionine [extracellular space] -> ADP [cytosol] + H+ [cytosol] + L-methionine [cytosol] + phosphate [cytosol]. L-methionine transport via ABC system, encoded by ERR1022425.contigs.RAST.CDS.1972 and ERR1022425.contigs.RAST.CDS.1973 and unknown gene.
- Menaquinone 7 [extracellular space] -> Menaquinone 7 [cytosol]. Menaquinone secretion (menaquinone 7), no gene assigned.
- D-Mannitol [extracellular space] + Phosphoenolpyruvate [cytosol] -> D-Mannitol 1-phosphate [cytosol] + Pyruvate [cytosol]. mannitol transport via PEP:Pyr PTS, encoded by ERR1022425.contigs.RAST.CDS.301 and unknown genes and (ERR1022425.contigs.RAST.CDS.3491 or ERR1022425.contigs.RAST.CDS.828 or ERR1022425.contigs.RAST.CDS.302) and unknown gene.
- H+ [extracellular space] + Mn2+ [extracellular space] -> H+ [cytosol] + Mn2+ [cytosol]. manganese transport in via proton symport, no gene assigned.
- ATP [cytosol] + H2O [cytosol] + Molybdate [extracellular space] -> ADP [cytosol] + H+ [cytosol] + Molybdate [cytosol] + phosphate [cytosol]. molybdate transport via ABC system (EC 3.6.3.29), encoded by ERR1022425.contigs.RAST.CDS.3271.
- H+ [extracellular space] + Sodium [cytosol] <-> H+ [cytosol] + Sodium [extracellular space]. Sodium Proton Antiporter (H:Na Is 1:1), encoded by ERR1022425.contigs.RAST.CDS.4475 or (ERR1022425.contigs.RAST.CDS.4475 and unknown gene).
- Ammonium [extracellular space] <-> Ammonium [cytosol]. Transport of Ammonium ion (EC 3.2.1.18), no gene assigned.
- H+ [extracellular space] + Nitrite [extracellular space] <-> H+ [cytosol] + Nitrite [cytosol]. nitrite transport in via proton symport, reversible, encoded by ERR1022425.contigs.RAST.CDS.3168.
- ATP [cytosol] + H2O [cytosol] + Nitrate [extracellular space] -> ADP [cytosol] + H+ [cytosol] + Nitrate [cytosol] + phosphate [cytosol]. nitrate transport via ABC system, encoded by ERR1022425.contigs.RAST.CDS.2528.
- O2 [extracellular space] -> O2 [cytosol]. O2 transport in via diffusion, no gene assigned.
- H+ [extracellular space] + octadecanoate (n-C18:0) [extracellular space] -> H+ [cytosol] + octadecanoate (n-C18:0) [cytosol]. Octadecanoate transport via proton symport, no gene assigned.
- ATP [cytosol] + H2O [cytosol] + Lead [cytosol] -> ADP [cytosol] + H+ [cytosol] + Lead [extracellular space] + phosphate [cytosol]. Lead (Pb+2) ABC transporter, encoded by ERR1022425.contigs.RAST.CDS.4788 or ERR1022425.contigs.RAST.CDS.3961 or ERR1022425.contigs.RAST.CDS.3020 or ERR1022425.contigs.RAST.CDS.285 or ERR1022425.contigs.RAST.CDS.2279.
- H+ [extracellular space] + L-phenylalanine [extracellular space] <-> H+ [cytosol] + L-phenylalanine [cytosol]. L-phenylalanine reversible transport via proton symport, no gene assigned.
- ATP [cytosol] + H2O [cytosol] + phosphate [extracellular space] -> ADP [cytosol] + H+ [cytosol] + 2 phosphate [cytosol]. phosphate transport via ABC system (EC 3.6.3.27), encoded by ERR1022425.contigs.RAST.CDS.3740 and ERR1022425.contigs.RAST.CDS.3741 and ERR1022425.contigs.RAST.CDS.3738 and ERR1022425.contigs.RAST.CDS.3739.
- 3 Sodium [extracellular space] + phosphate [extracellular space] -> 3 Sodium [cytosol] + phosphate [cytosol]. PIt7ir, encoded by ERR1022425.contigs.RAST.CDS.2634 or ERR1022425.contigs.RAST.CDS.2334.
- Sodium [extracellular space] + L-proline [extracellular space] <-> Sodium [cytosol] + L-proline [cytosol]. proline transporter, encoded by ERR1022425.contigs.RAST.CDS.3896.
- ATP [cytosol] + H2O [cytosol] + Putrescine [extracellular space] -> ADP [cytosol] + H+ [cytosol] + phosphate [cytosol] + Putrescine [cytosol]. Putrescine-ABC transport (EC 3.6.3.31), encoded by (ERR1022425.contigs.RAST.CDS.821 or ERR1022425.contigs.RAST.CDS.824) and (ERR1022425.contigs.RAST.CDS.826 or ERR1022425.contigs.RAST.CDS.827) and unknown genes and ERR1022425.contigs.RAST.CDS.823 and unknown gene and (ERR1022425.contigs.RAST.CDS.825 or ERR1022425.contigs.RAST.CDS.822).
- H+ [extracellular space] + Riboflavin [extracellular space] <-> H+ [cytosol] + Riboflavin [cytosol]. riboflavin transport in via proton symport reversible, encoded by ERR1022425.contigs.RAST.CDS.4158.
- Phosphoenolpyruvate [cytosol] + Salicin [extracellular space] -> Pyruvate [cytosol] + Salicin 6-phosphate [cytosol]. salicin transport via PEP:Pyr PTS, encoded by ERR1022425.contigs.RAST.CDS.3799 and ERR1022425.contigs.RAST.CDS.3799 and ERR1022425.contigs.RAST.CDS.3799 and ERR1022425.contigs.RAST.CDS.301 and (ERR1022425.contigs.RAST.CDS.828 or ERR1022425.contigs.RAST.CDS.302 or ERR1022425.contigs.RAST.CDS.3491).
- Phosphoenolpyruvate [cytosol] + D-glucitol [extracellular space] -> Pyruvate [cytosol] + D-Sorbitol 6-phosphate [cytosol]. D sorbitol transport via PEPPyr PTS, encoded by unknown genes and ERR1022425.contigs.RAST.CDS.301 and (ERR1022425.contigs.RAST.CDS.3491 or ERR1022425.contigs.RAST.CDS.302 or ERR1022425.contigs.RAST.CDS.828) and unknown gene.
- H+ [extracellular space] + L-serine [extracellular space] <-> H+ [cytosol] + L-serine [cytosol]. L-serine reversible transport via proton symport, no gene assigned.
- ATP [cytosol] + H2O [cytosol] + Siroheme [extracellular space] -> ADP [cytosol] + H+ [cytosol] + phosphate [cytosol] + Siroheme [cytosol]. Siroheme transport via ABC system, no gene assigned.
- ATP [cytosol] + H2O [cytosol] + Spermidine [extracellular space] -> ADP [cytosol] + H+ [cytosol] + phosphate [cytosol] + Spermidine [cytosol]. spermidine transport via ABC system (EC 3.6.3.31), encoded by (ERR1022425.contigs.RAST.CDS.822 or ERR1022425.contigs.RAST.CDS.825) and unknown gene and ERR1022425.contigs.RAST.CDS.823 and unknown genes and (ERR1022425.contigs.RAST.CDS.826 or ERR1022425.contigs.RAST.CDS.827) and (ERR1022425.contigs.RAST.CDS.821 or ERR1022425.contigs.RAST.CDS.824).
- H+ [extracellular space] + Succinate [extracellular space] <-> H+ [cytosol] + Succinate [cytosol]. succinate transport via proton symport, no gene assigned.
- Phosphoenolpyruvate [cytosol] + Sucrose [extracellular space] -> Pyruvate [cytosol] + Sucrose 6-phosphate [cytosol]. sucrose transport via PEP:Pyr PTS (EC 2.7.1.69), encoded by ERR1022425.contigs.RAST.CDS.2166 and ERR1022425.contigs.RAST.CDS.301 and (ERR1022425.contigs.RAST.CDS.302 or ERR1022425.contigs.RAST.CDS.828 or ERR1022425.contigs.RAST.CDS.3491) and ERR1022425.contigs.RAST.CDS.2166.
- ATP [cytosol] + H2O [cytosol] + sulfate [extracellular space] -> ADP [cytosol] + H+ [cytosol] + phosphate [cytosol] + sulfate [cytosol]. sulfate transport via ABC system (EC 3.6.3.25), encoded by ERR1022425.contigs.RAST.CDS.4334 and ERR1022425.contigs.RAST.CDS.4332 and ERR1022425.contigs.RAST.CDS.4335 and ERR1022425.contigs.RAST.CDS.4333.
- ATP [cytosol] + H2O [cytosol] + Taurine [extracellular space] -> ADP [cytosol] + H+ [cytosol] + phosphate [cytosol] + Taurine [cytosol]. taurine transport via ABC system (EC 3.6.3.36), encoded by ERR1022425.contigs.RAST.CDS.2528.
- Phosphoenolpyruvate [cytosol] + Trehalose [extracellular space] -> Pyruvate [cytosol] + alpha,alpha-Trehalose 6-phosphate [cytosol]. trehalose transport via PEP:Pyr PTS (EC 2.7.1.69), encoded by ERR1022425.contigs.RAST.CDS.117 and (ERR1022425.contigs.RAST.CDS.3491 or ERR1022425.contigs.RAST.CDS.302 or ERR1022425.contigs.RAST.CDS.828) and ERR1022425.contigs.RAST.CDS.117 and ERR1022425.contigs.RAST.CDS.301.
- ATP [cytosol] + H2O [cytosol] + thiosulfate(2-) [extracellular space] -> ADP [cytosol] + H+ [cytosol] + phosphate [cytosol] + thiosulfate(2-) [cytosol]. thiosulfate transport via ABC system (EC 3.6.3.25), encoded by ERR1022425.contigs.RAST.CDS.4332 or ERR1022425.contigs.RAST.CDS.4335.
- H+ [extracellular space] + tetradecanoate (n-C14:0) [extracellular space] -> H+ [cytosol] + tetradecanoate (n-C14:0) [cytosol]. Tetradecanoate transport via proton symport, no gene assigned.
- H+ [extracellular space] + L-tyrosine [extracellular space] <-> H+ [cytosol] + L-tyrosine [cytosol]. L-tyrosine reversible transport via proton symport, no gene assigned.
- Urea [extracellular space] <-> Urea [cytosol]. Urea Transport via Facilitate Diffusion, encoded by ERR1022425.contigs.RAST.CDS.3064.
- ATP [cytosol] + H2O [cytosol] + L-valine [extracellular space] -> ADP [cytosol] + H+ [cytosol] + phosphate [cytosol] + L-valine [cytosol]. L-valine transport via ABC system, encoded by ERR1022425.contigs.RAST.CDS.3385 or ERR1022425.contigs.RAST.CDS.3381 or ERR1022425.contigs.RAST.CDS.3383 or ERR1022425.contigs.RAST.CDS.3384 or ERR1022425.contigs.RAST.CDS.3382.
- H+ [extracellular space] + Xanthine [extracellular space] -> H+ [cytosol] + Xanthine [cytosol]. xanthine transport in via proton symport, encoded by ERR1022425.contigs.RAST.CDS.4220.
- ATP [cytosol] + H2O [cytosol] + aldehydo-D-xylose [extracellular space] -> ADP [cytosol] + H+ [cytosol] + phosphate [cytosol] + aldehydo-D-xylose [cytosol]. D-xylose transport via ABC system, encoded by unknown gene and ERR1022425.contigs.RAST.CDS.3395 and unknown gene.
- aldehydo-D-xylose [extracellular space] <-> aldehydo-D-xylose [cytosol]. D-Xylose Reversible Transport, encoded by ERR1022425.contigs.RAST.CDS.4116.
- ATP [cytosol] + H2O [cytosol] + Zinc [extracellular space] -> ADP [cytosol] + H+ [cytosol] + phosphate [cytosol] + Zinc [cytosol]. zinc transport via ABC system (EC 3.6.3.5), encoded by ERR1022425.contigs.RAST.CDS.2526 and unknown genes.
- L-glutamate [extracellular space] + Sodium [extracellular space] -> L-glutamate [cytosol] + Sodium [cytosol]. Major Facilitator (Mfs) Tcdb:2.A.18.6.3, encoded by ERR1022425.contigs.RAST.CDS.796 or ERR1022425.contigs.RAST.CDS.3217 or ERR1022425.contigs.RAST.CDS.580.
- L-arginine [extracellular space] + Ornithine [cytosol] <-> L-arginine [cytosol] + Ornithine [extracellular space]. Y+Lat2 Utilized Transport, encoded by ERR1022425.contigs.RAST.CDS.3057 or ERR1022425.contigs.RAST.CDS.191.
- Chloride [extracellular space] <-> Chloride [cytosol]. Major Facilitator(MFS) TCDB:2.A.1.14.6, encoded by ERR1022425.contigs.RAST.CDS.3597 or ERR1022425.contigs.RAST.CDS.1410.
- ATP [cytosol] + Cu2+ [extracellular space] + H2O [cytosol] -> ADP [cytosol] + Cu2+ [cytosol] + H+ [cytosol] + phosphate [cytosol]. Copper transport via ABC system (EC 3.6.3.4), encoded by ERR1022425.contigs.RAST.CDS.3961 or ERR1022425.contigs.RAST.CDS.4788 or ERR1022425.contigs.RAST.CDS.3020 or ERR1022425.contigs.RAST.CDS.285 or ERR1022425.contigs.RAST.CDS.2279.
- ATP [cytosol] + Cu2+ [cytosol] + H2O [cytosol] -> ADP [cytosol] + Cu2+ [extracellular space] + H+ [cytosol] + phosphate [cytosol]. Copper export via ATPase (EC 3.6.3, 3.6.3.4), encoded by ERR1022425.contigs.RAST.CDS.2279 or ERR1022425.contigs.RAST.CDS.285 or ERR1022425.contigs.RAST.CDS.3020 or ERR1022425.contigs.RAST.CDS.3961 or ERR1022425.contigs.RAST.CDS.4788.
- potassium [extracellular space] <-> potassium [cytosol]. potassium transport via uniport reversible (facilitated diffusion), no gene assigned.
- H+ [extracellular space] + potassium [cytosol] -> H+ [cytosol] + potassium [extracellular space]. potassium proton antiporter irreversible, encoded by ERR1022425.contigs.RAST.CDS.3427 or (ERR1022425.contigs.RAST.CDS.2188 or ERR1022425.contigs.RAST.CDS.2133) or (ERR1022425.contigs.RAST.CDS.3428 or ERR1022425.contigs.RAST.CDS.2132 or ERR1022425.contigs.RAST.CDS.2187).
- ATP [cytosol] + H2O [cytosol] + magnesium [extracellular space] -> ADP [cytosol] + H+ [cytosol] + magnesium [cytosol] + phosphate [cytosol]. magnesium transport via ABC system (EC 3.6.3.2), no gene assigned.
- magnesium [cytosol] <-> magnesium [extracellular space]. magnesium transport in/out via permease (no H+), encoded by ERR1022425.contigs.RAST.CDS.3579.
- ATP [cytosol] + H2O [cytosol] + D-ribose [cytosol] -> ADP [cytosol] + H+ [cytosol] + phosphate [cytosol] + D-ribose [extracellular space]. D-ribose transport out via ABC system, encoded by unknown gene and (ERR1022425.contigs.RAST.CDS.1422 or ERR1022425.contigs.RAST.CDS.2762) and (ERR1022425.contigs.RAST.CDS.3760 or ERR1022425.contigs.RAST.CDS.2763 or ERR1022425.contigs.RAST.CDS.1421 or ERR1022425.contigs.RAST.CDS.4328 or ERR1022425.contigs.RAST.CDS.1343 or ERR1022425.contigs.RAST.CDS.4326) and unknown gene.
- ATP [cytosol] + H2O [cytosol] + D-ribose [extracellular space] -> ADP [cytosol] + H+ [cytosol] + phosphate [cytosol] + D-ribose [cytosol]. D-ribose transport via ABC system (EC 3.6.3.17), encoded by (ERR1022425.contigs.RAST.CDS.2763 or ERR1022425.contigs.RAST.CDS.3760 or ERR1022425.contigs.RAST.CDS.1343 or ERR1022425.contigs.RAST.CDS.4326 or ERR1022425.contigs.RAST.CDS.1421 or ERR1022425.contigs.RAST.CDS.4328) and (ERR1022425.contigs.RAST.CDS.1422 or ERR1022425.contigs.RAST.CDS.2762) and unknown genes.